Organism: Cesiribacter andamanensis AMV16. Proteins placed by automatic annotation (unreviewed entries).

Sub-pathway: lipid IV(A) from (3R)-3-hydroxytetradecanoyl-[acyl-carrier-protein] and UDP-N-acetyl-alpha-D-glucosamine
Step 2 of 6: UDP-3-O-acyl-N-acetylglucosamine deacetylase (EC 3.5.1.108). Genes: lpxC (ADICEAN_04069, M7NG77)
  a UDP-3-O-[(3R)-3-hydroxyacyl]-N-acetyl-alpha-D-glucosamine + H2O = a UDP-3-O-[(3R)-3-hydroxyacyl]-alpha-D-glucosamine + acetate [RHEA:67816]
Step 6 of 6: tetraacyldisaccharide 4'-kinase (EC 2.7.1.130). Genes: lpxK (ADICEAN_01913, M7NMC8)
  a lipid A disaccharide + ATP = a lipid IVA + ADP + H(+) [RHEA:67840]

Pathway: lipid IV(A) biosynthesis (glycolipid biosynthesis) in Cesiribacter andamanensis AMV16.
